Organism: [Actinomadura] parvosata subsp. kistnae. Proteins placed by automatic annotation (unreviewed entries).

Sub-pathway: 1,4-dihydroxy-2-naphthoate from chorismate
Step 2 of 7: 2-succinyl-5-enolpyruvyl-6-hydroxy-3-cyclohexene-1-carboxylic-acid synthase (EC 2.2.1.9). Genes: menD (BKM31_23725, A0A1V0A1I2)
  isochorismate + 2-oxoglutarate + H(+) = 5-enolpyruvoyl-6-hydroxy-2-succinyl-cyclohex-3-ene-1-carboxylate + CO2 [RHEA:25593]
Step 4 of 7: o-succinylbenzoate synthase (EC 4.2.1.113). Genes: menC (BKM31_23730, A0A1V0A1N4)
  (1R,6R)-6-hydroxy-2-succinyl-cyclohexa-2,4-diene-1-carboxylate = 2-succinylbenzoate + H2O [RHEA:10196]
Step 6 of 7: 1,4-dihydroxy-2-naphthoyl-CoA synthase (EC 4.1.3.36). Genes: menB (BKM31_46635, A0A1V0ACK0)
  2-succinylbenzoyl-CoA + H(+) = 1,4-dihydroxy-2-naphthoyl-CoA + H2O [RHEA:26562]

Not placed at a step:
Other members. Genes: BKM31_24705 (A0A1V0AK95)

Pathway: 1,4-dihydroxy-2-naphthoate biosynthesis (quinol/quinone metabolism) in [Actinomadura] parvosata subsp. kistnae.
